One subsystem of Shewanella_hanedai_NWS_MAG_00004__testmultiplegenomes_RAST_fbamodel_SEED_model (TheMEMOLab/SalmonMicrobialGenomeAtlas_SMGA), a genome-scale metabolic model of Shewanella hanedai: 11 reactions and 9 genes.
The model file names no subsystems; reactions are grouped by the subsystem or pathway that their identifiers have in BiGG, VMH, KEGG or MetaCyc, so a group may be only a fragment of its pathway.

reaction | equation | compartment | EC | gene rule | PMID
ATP:NAD+ 2'-phosphotransferase | ATP + NAD <=> NADP + ADP + H+ | cytosol_0 | 2.7.1.23 | Shewanella_hanedai_NWS_MAG_00004__testmultiplegenomes.RAST.CDS.1270 | -
glycerone phosphate iminosuccinate alkyltransferase cyclizing | Glycerone-phosphate + Iminoaspartate => 2 H2O + Phosphate + Quinolinate | cytosol_0 | 2.5.1.72 | Shewanella_hanedai_NWS_MAG_00004__testmultiplegenomes.RAST.CDS.216 | -
Nicotinate nucleotide pyrophosphate phosphoribosyltransferase carboxylating | H+ + PRPP + Quinolinate => CO2 + PPi + Nicotinate ribonucleotide | cytosol_0 | 2.4.2.19 | Shewanella_hanedai_NWS_MAG_00004__testmultiplegenomes.RAST.CDS.2141 | -
Nicotinate D-ribonucleotide phosphohydrolase | H2O + Nicotinate ribonucleotide => Phosphate + Nicotinate D-ribonucleoside | cytosol_0 | 3.1.3.5 | Shewanella_hanedai_NWS_MAG_00004__testmultiplegenomes.RAST.CDS.2204 | -
Nicotinate D-ribonucleoside:orthophosphate ribosyltransferase | Phosphate + Nicotinate D-ribonucleoside <=> H+ + Niacin + Ribose 1-phosphate | cytosol_0 | 2.4.2.1 | Shewanella_hanedai_NWS_MAG_00004__testmultiplegenomes.RAST.CDS.1541 or Shewanella_hanedai_NWS_MAG_00004__testmultiplegenomes.RAST.CDS.1572 | -
N-Ribosylnicotinamide:orthophosphate ribosyltransferase | Phosphate + N-Ribosylnicotinamide <=> H+ + Nicotinamide + Ribose 1-phosphate | cytosol_0 | 2.4.2.1 | Shewanella_hanedai_NWS_MAG_00004__testmultiplegenomes.RAST.CDS.1572 or Shewanella_hanedai_NWS_MAG_00004__testmultiplegenomes.RAST.CDS.1541 | -
Nicotinamide-D-ribonucleotide amidohydrolase | H2O + Nicotinamide ribonucleotide <=> NH3 + Nicotinate ribonucleotide | cytosol_0 | 3.5.1.42 | Shewanella_hanedai_NWS_MAG_00004__testmultiplegenomes.RAST.CDS.1403 or Shewanella_hanedai_NWS_MAG_00004__testmultiplegenomes.RAST.CDS.17 | -
ATP:nicotinamide-nucleotide adenylyltransferase | ATP + Nicotinate ribonucleotide <=> PPi + Deamido-NAD | cytosol_0 | 2.7.7.1, 2.7.7.18 | Shewanella_hanedai_NWS_MAG_00004__testmultiplegenomes.RAST.CDS.1222 | -
NAD+ phosphohydrolase | NAD + H2O => 2 H+ + Nicotinamide ribonucleotide + AMP | cytosol_0 | 3.6.1.22, 3.6.1.9 | unknown gene | -
Nicotinamide ribonucleotide phosphohydrolase | H2O + Nicotinamide ribonucleotide => Phosphate + N-Ribosylnicotinamide | cytosol_0 | 3.1.3.5 | Shewanella_hanedai_NWS_MAG_00004__testmultiplegenomes.RAST.CDS.2204 | -
ATP:nicotinamide-nucleotide adenylyltransferase | ATP + Nicotinamide ribonucleotide => NAD + PPi | cytosol_0 | 2.7.7.1, 2.7.7.18 | Shewanella_hanedai_NWS_MAG_00004__testmultiplegenomes.RAST.CDS.1222 | -

Subsystem: Nicotinate and nicotinamide metabolism